7,8-dihydroneopterin triphosphate biosynthesis in Streptomyces tubercidicus

Class: Cofactor biosynthesis. Proteins placed by automatic annotation (unreviewed entries).

Sub-pathway: 7,8-dihydroneopterin triphosphate from GTP
Step 1 of 1: GTP cyclohydrolase I (EC 3.5.4.16). Genes: folE_1 (Stube_10270, A0A384YVR0), folE_2 (Stube_28160, A0A640UQ43)
  GTP + H2O = 7,8-dihydroneopterin 3'-triphosphate + formate + H(+) [RHEA:17473]
